Valine, leucine, and isoleucine metabolism in Lysinibacillus manganicus DSM 26584
Subsystem of EMBL GEMs Lysinibacillus manganicus DSM 26584, a genome-scale metabolic model of Lysinibacillus manganicus DSM 26584. It holds 19 reactions and 15 genes.
The model file names no subsystems; reactions are grouped by the subsystem or pathway that their identifiers have in BiGG, VMH, KEGG or MetaCyc, so a group may be only a fragment of its pathway.

1. 3-hydroxyisobutyryl-CoA hydrolase (3HBCOAHL), EC 3.1.2.4
   H2O + (S)-3-Hydroxyisobutyryl-CoA -> Coenzyme A + H+ + 3-Hydroxy-2-methylpropanoate  (cytosol)

2. Acetolactate synthase (ACLS), EC 2.2.1.6
   H+ + 2 Pyruvate -> (S)-2-Acetolactate + CO2  (cytosol)
   Genes: WP_036185409.1 and WP_036185410.1

3. Ketol-acid reductoisomerase (2,3-dihydroxy-3-methylbutanoate) (KARA1), EC 1.1.1.86
   (R)-2,3-Dihydroxy-3-methylbutanoate + Nicotinamide adenine dinucleotide phosphate <-> (S)-2-Acetolactate + H+ + Nicotinamide adenine dinucleotide phosphate - reduced  (cytosol)
   Genes: WP_036185411.1

4. Acyl CoA dehydrogenase  isobutyryl CoA (ACOADH2), EC 1.3.99.2
   O2 + 2 Isobutyryl-CoA -> 2 H2O + 2 2-Methylprop-2-enoyl-CoA  (cytosol)
   Genes: WP_036182373.1 or WP_036186988.1 or WP_036188954.1

5. Dihydroxy-acid dehydratase (2,3-dihydroxy-3-methylbutanoate) (DHAD1), EC 4.2.1.9
   (R)-2,3-Dihydroxy-3-methylbutanoate -> 3-Methyl-2-oxobutanoate + H2O  (cytosol)
   Genes: WP_036185408.1

6. 2-isopropylmalate synthase (IPPS), EC 2.3.3.13
   3-Methyl-2-oxobutanoate + Acetyl-CoA + H2O -> 3-Carboxy-3-hydroxy-4-methylpentanoate + Coenzyme A + H+  (cytosol)
   Genes: WP_036185412.1

7. 2-isopropylmalate hydratase (IPPMIb), EC 4.2.1.33
   2-Isopropylmaleate + H2O <-> 3-Carboxy-3-hydroxy-4-methylpentanoate  (cytosol)
   Genes: WP_036185414.1 and WP_036185415.1

8. Valine dehydrogenase (VALDHr), EC 1.4.1.23, 1.4.1.9
   H2O + Nicotinamide adenine dinucleotide + L-Valine <-> 3-Methyl-2-oxobutanoate + H+ + Nicotinamide adenine dinucleotide - reduced + Ammonium  (cytosol)
   Genes: WP_036186714.1

9. Valine transaminase (VALTA), EC 2.6.1.6
   2-Oxoglutarate + L-Valine <-> 3-Methyl-2-oxobutanoate + L-Glutamate  (cytosol)
   Genes: WP_036186808.1

10. Isoleucine transaminase (ILETA), EC 2.6.1.42
   2-Oxoglutarate + L-Isoleucine <-> (S)-3-Methyl-2-oxopentanoate + L-Glutamate  (cytosol)
   Genes: WP_036186808.1

11. Leucine transaminase (LEUTA), EC 2.6.1.67
   2-Oxoglutarate + L-Leucine <-> 4-Methyl-2-oxopentanoate + L-Glutamate  (cytosol)
   Genes: WP_036186808.1

12. L leucine dehydrogenase (LLEUDr), EC 1.4.1.9
   H2O + L-Leucine + Nicotinamide adenine dinucleotide <-> 4-Methyl-2-oxopentanoate + H+ + Nicotinamide adenine dinucleotide - reduced + Ammonium  (cytosol)
   Genes: WP_036186714.1

13. 3-isopropylmalate dehydrogenase (IPMD), EC 1.1.1.85
   3-Carboxy-2-hydroxy-4-methylpentanoate + Nicotinamide adenine dinucleotide -> 3-Carboxy-4-methyl-2-oxopentanoate + H+ + Nicotinamide adenine dinucleotide - reduced  (cytosol)
   Genes: WP_036185413.1

14. 2-Oxo-4-methyl-3-carboxypentanoate decarboxylation (OMCDC), EC 1.1.1.85
   3-Carboxy-4-methyl-2-oxopentanoate + H+ -> 4-Methyl-2-oxopentanoate + CO2  (cytosol)
   Genes: none (spontaneous)

15. 3-isopropylmalate dehydratase (IPPMIa), EC 4.2.1.33
   3-Carboxy-2-hydroxy-4-methylpentanoate <-> 2-Isopropylmaleate + H2O  (cytosol)
   Genes: WP_036185414.1 and WP_036185415.1

16. L-threonine deaminase (THRD_L), EC 4.3.1.19
   L-Threonine -> 2-Oxobutanoate + Ammonium  (cytosol)
   Genes: WP_036182412.1 or WP_036184774.1

17. 2-aceto-2-hydroxybutanoate synthase (ACHBS), EC 2.2.1.6
   2-Oxobutanoate + H+ + Pyruvate -> (S)-2-Aceto-2-hydroxybutanoate + CO2  (cytosol)
   Genes: WP_036185409.1 and WP_036185410.1

18. Ketol-acid reductoisomerase (2-Acetolactate) (KARA2), EC 1.1.1.86
   (S)-2-Aceto-2-hydroxybutanoate + H+ + Nicotinamide adenine dinucleotide phosphate - reduced <-> (R)-2,3-Dihydroxy-3-methylpentanoate + Nicotinamide adenine dinucleotide phosphate  (cytosol)
   Genes: WP_036185411.1

19. Dihydroxy-acid dehydratase (2,3-dihydroxy-3-methylpentanoate) (DHAD2), EC 4.2.1.9
   (R)-2,3-Dihydroxy-3-methylpentanoate -> (S)-3-Methyl-2-oxopentanoate + H2O  (cytosol)
   Genes: WP_036185408.1